A KEGG organism pathway
Organism: Catalinimonas niigatensis (Prokaryotes > Bacteria > Bacteroidota > Catalinimonas)
Genes are placed on KEGG's reference pathway by orthology. The organism may not use every step.
Only part of this genome's gene assignments is listed here.

Reactions
* Succinate <=> Fumarate. Quinone + Succinate <=> Hydroquinone + Fumarate (R02164, EC 1.3.5.1). Catalysed by succinate dehydrogenase flavoprotein subunit: PZB72_01895.
* Pyruvate => (S)-2-Acetolactate. (S)-2-Acetolactate + CO2 <=> 2 Pyruvate (R00226, EC 2.2.1.6). Catalysed by acetolactate synthase I/II/III large subunit: ilvB (PZB72_01810); acetolactate synthase I/III small subunit: ilvN (PZB72_01815).
* (R)-Acetoin <=> (R,R)-Butane-2,3-diol. (R,R)-Butane-2,3-diol + NAD+ <=> (R)-Acetoin + NADH + H+ (R02946, EC 1.1.1.4). Catalysed by (R,R)-butanediol dehydrogenase / meso-butanediol dehydrogenase / diacetyl reductase: PZB72_27570.
* Diacetyl => (R)-Acetoin. (R)-Acetoin + NAD+ <=> Diacetyl + NADH + H+ (R02855, EC 1.1.1.303). Catalysed by (R,R)-butanediol dehydrogenase / meso-butanediol dehydrogenase / diacetyl reductase: PZB72_27570.
* (S)-3-Hydroxybutanoyl-CoA <=> Acetoacetyl-CoA. (S)-3-Hydroxybutanoyl-CoA + NAD+ <=> Acetoacetyl-CoA + NADH + H+ (R01975, EC 1.1.1.35). Catalysed by 3-hydroxyacyl-CoA dehydrogenase: PZB72_16800.
* meso-2,3-Butanediol <=> (S)-Acetoin. meso-2,3-Butanediol + NAD+ <=> (S)-Acetoin + NADH + H+ (R10504, EC 1.1.1.-). Catalysed by (R,R)-butanediol dehydrogenase / meso-butanediol dehydrogenase / diacetyl reductase: PZB72_27570.

Name of this pathway: Butanoate metabolism - Catalinimonas niigatensis
KEGG pathway cnq00650
Class: Metabolism > Carbohydrate metabolism
